Clusters of the STRING functional association network
Organism: Oryza barthii

Mostly uncharacterized, incl. E3 ubiquitin-protein ligase SP1-like, and Negative regulation of cellulose biosynthetic process: A0A0D3ES93, A0A0D3EUI3, A0A0D3EZ80, A0A0D3F9J9, A0A0D3FD13, A0A0D3FIP4, A0A0D3FL42, A0A0D3FU73, A0A0D3GFI2, A0A0D3GHB8, A0A0D3GXN3, A0A0D3GYS1, A0A0D3GYS3, A0A0D3H3K8, A0A0D3HBS9, A0A0D3HQ92
Mostly uncharacterized, incl. E3 ubiquitin-protein ligase SP1-like, and Negative regulation of cellulose biosynthetic process: A0A0D3ES93, A0A0D3EUI3, A0A0D3EZ80, A0A0D3F9J9, A0A0D3FD13, A0A0D3FIP4, A0A0D3GHB8, A0A0D3GXN3, A0A0D3GYS1, A0A0D3HBS9, A0A0D3HQ92
Mixed, incl. Negative cofactor 2 complex, and Negative regulation of protein serine/threonine phosphatase activity: A0A0D3EZ80, A0A0D3F9J9, A0A0D3FD13, A0A0D3GHB8, A0A0D3HQ92
Mixed, incl. Phenylalanine ammonia-lyase, shielding domain superfamily, and Quercetin 3-O-glucosyltransferase activity: A0A0D3FL42, A0A0D3FU73, A0A0D3GFI2, A0A0D3GYS3, A0A0D3H3K8
Mixed, incl. Transcription factor GRAS, and NatB complex: A0A0D3F3G5, A0A0D3FF70, A0A0D3FIP5, A0A0D3G7B8, A0A0D3GE45, A0A0D3GE46, A0A0D3GHD0, A0A0D3GHI8, A0A0D3GKH3, A0A0D3GSM7, A0A0D3GTY1, A0A0D3HCN0, A0A0D3HQ93, A0A0D3HQT4
Transcription factor GRAS, and Fucose metabolic process: A0A0D3F3G5, A0A0D3GE45, A0A0D3GE46, A0A0D3GTY1, A0A0D3HQ93
Mixed, incl. Bundle sheath cell fate specification, and NatB complex: A0A0D3FIP5, A0A0D3GHD0, A0A0D3GKH3, A0A0D3GSM7, A0A0D3HCN0, A0A0D3HQT4
Mixed, incl. Regulation of protein serine/threonine phosphatase activity, and Protein MIZU-KUSSEI 1-like, plant: A0A0D3ET17, A0A0D3EV69, A0A0D3EV80, A0A0D3F610, A0A0D3FFY9, A0A0D3FHD0, A0A0D3FTV0, A0A0D3G4Y4, A0A0D3GEV1, A0A0D3GHB9, A0A0D3H2B5, A0A0D3HM36
Mixed, incl. Protein MIZU-KUSSEI 1-like, plant, and Regulation of ARF protein signal transduction: A0A0D3ET17, A0A0D3EV69, A0A0D3EV80, A0A0D3G4Y4, A0A0D3GEV1
Mixed, incl. L-gulonolactone oxidase activity, and Lipase, GDXG, putative histidine active site: A0A0D3FB79, A0A0D3FUM2, A0A0D3FVW1, A0A0D3GLP2, A0A0D3GU19
Mostly uncharacterized, incl. Zinc finger, C3HC4 type (RING finger), and AT-hook motif nuclear-localized protein 15-29: A0A0D3EYS4, A0A0D3FEX1, A0A0D3FF58, A0A0D3FH36, A0A0D3FIX3, A0A0D3FVU6, A0A0D3G056, A0A0D3GAM1, A0A0D3GHD3, A0A0D3GQC5, A0A0D3GVH5, A0A0D3H1K0, A0A0D3H323, A0A0D3HDM7, A0A0D3HHN5, A0A0D3HND1, A0A0D3HSW0, A0A0D3HUE4
Mixed, incl. Zinc finger, C3HC4 type (RING finger), and AT-hook motif nuclear-localized protein 15-29: A0A0D3EYS4, A0A0D3FEX1, A0A0D3FIX3, A0A0D3GHD3, A0A0D3GVH5, A0A0D3H1K0, A0A0D3H323, A0A0D3HDM7, A0A0D3HND1, A0A0D3HUE4
Mixed, incl. AT-hook motif nuclear-localized protein 15-29, and Negative regulation of protein serine/threonine phosphatase activity: A0A0D3EYS4, A0A0D3GHD3, A0A0D3GVH5, A0A0D3H1K0, A0A0D3H323
Mixed, incl. Plantacyanin, and Subtilisin-like protease, fibronectin type-III domain: A0A0D3FF58, A0A0D3FH36, A0A0D3FVU6, A0A0D3HHN5, A0A0D3HSW0
Mixed, incl. Haloacid dehalogenase-like hydrolase, and Senescence regulator: A0A0D3EUR5, A0A0D3FE88, A0A0D3HC78, A0A0D3HCW9, A0A0D3HPZ4
Mostly uncharacterized, incl. Uncharacterized GPI-anchored protein At1g61900-lke, and Sialylation: A0A0D3ELM2, A0A0D3EZW0, A0A0D3F383, A0A0D3FHK4, A0A0D3FU86, A0A0D3G4I1, A0A0D3G603, A0A0D3G8I8, A0A0D3GCE0, A0A0D3GED4, A0A0D3GL96, A0A0D3GM33, A0A0D3GQN4, A0A0D3H2W8, A0A0D3H5V3, A0A0D3HFN4, A0A0D3HHZ8
Mixed, incl. Uncharacterized GPI-anchored protein At1g61900-lke, and Sialylation: A0A0D3EZW0, A0A0D3G603, A0A0D3GL96, A0A0D3GM33, A0A0D3GQN4, A0A0D3H5V3, A0A0D3HFN4, A0A0D3HHZ8
Mixed, incl. Plantacyanin, and Negative regulation of protein serine/threonine phosphatase activity: A0A0D3ELM2, A0A0D3F383, A0A0D3FHK4, A0A0D3G4I1, A0A0D3GCE0
Mostly uncharacterized, incl. Senescence regulator, and Xyloglucan fucosyltransferase: A0A0D3EIN5, A0A0D3ETZ6, A0A0D3EVC5, A0A0D3F355, A0A0D3F4S9, A0A0D3F5Y6, A0A0D3F9E4, A0A0D3G196, A0A0D3G8Q8, A0A0D3G9U3, A0A0D3GC70, A0A0D3GCM4, A0A0D3GV92, A0A0D3H2J9, A0A0D3HAR7, A0A0D3HEE0, A0A0D3HHZ7, A0A0D3HI20, A0A0D3HI84, A0A0D3HM76, A0A0D3HQ94, A0A0D3HS16
Mostly uncharacterized, incl. Protein of unknown function DUF3511, and Domain of unknown function DUF3475: A0A0D3EIN5, A0A0D3EVC5, A0A0D3F4S9, A0A0D3F5Y6, A0A0D3F9E4, A0A0D3GC70, A0A0D3GCM4, A0A0D3GV92, A0A0D3H2J9, A0A0D3HI20, A0A0D3HM76, A0A0D3HQ94
Mixed, incl. Protein of unknown function DUF3511, and FCS-Like Zinc finger 1/2/3: A0A0D3EVC5, A0A0D3GC70, A0A0D3GV92, A0A0D3H2J9, A0A0D3HI20, A0A0D3HM76
Mixed, incl. Terpenoid transport, and Root cap development: A0A0D3F355, A0A0D3G196, A0A0D3G8Q8, A0A0D3HHZ7, A0A0D3HI84, A0A0D3HS16
Mixed, incl. U-box domain, and CASP-like protein 5: A0A0D3FU65, A0A0D3G1R2, A0A0D3GJY7, A0A0D3H441, A0A0D3HAP6, A0A0D3HB64
Mixed, incl. Ankyrin repeat protein SKIP35, and GT29-like superfamiliy: A0A0D3FAD7, A0A0D3G749, A0A0D3GSW4, A0A0D3HK38, A0A0D3HN74
Mixed, incl. Uncharacterized GPI-anchored protein At1g61900-lke, and Gastrulation: A0A0D3F4Z5, A0A0D3FDA5, A0A0D3GA28, A0A0D3GSJ0, A0A0D3HFZ7
Mixed, incl. Transcription factor GRAS, and F-box protein AUF1-like: A0A0D3ESC0, A0A0D3EUX0, A0A0D3EW31, A0A0D3EXN9, A0A0D3EYM5, A0A0D3F121, A0A0D3F9R2, A0A0D3F9X5, A0A0D3FBI5, A0A0D3FD53, A0A0D3FG46, A0A0D3FHH4, A0A0D3FHV0, A0A0D3FL13, A0A0D3FLF5, A0A0D3FM21, A0A0D3G0D6, A0A0D3G820, A0A0D3G966, A0A0D3G9M6, A0A0D3GHL5, A0A0D3GKT4, A0A0D3GLQ3, A0A0D3GS46, A0A0D3GSY2, A0A0D3GU75, A0A0D3H2U5, A0A0D3H6K6, A0A0D3H7W6, A0A0D3H8Q5, A0A0D3HD49, A0A0D3HEB9, A0A0D3HHL9, A0A0D3HMS0, A0A0D3HQP7, A0A0D3HVY8
Mixed, incl. Molecular chaperone regulator BAG, and Transcription factor GRAS: A0A0D3ESC0, A0A0D3EUX0, A0A0D3EW31, A0A0D3EXN9, A0A0D3EYM5, A0A0D3F121, A0A0D3F9R2, A0A0D3FD53, A0A0D3FG46, A0A0D3G820, A0A0D3GHL5, A0A0D3GKT4, A0A0D3GU75, A0A0D3H2U5, A0A0D3H6K6, A0A0D3HD49, A0A0D3HEB9, A0A0D3HQP7, A0A0D3HVY8
Mostly uncharacterized, incl. Molecular chaperone regulator BAG, and Dipeptidyl-peptidase activity: A0A0D3ESC0, A0A0D3EXN9, A0A0D3EYM5, A0A0D3F121, A0A0D3F9R2, A0A0D3FG46, A0A0D3GU75, A0A0D3H2U5, A0A0D3H6K6, A0A0D3HD49, A0A0D3HEB9, A0A0D3HQP7, A0A0D3HVY8
Mixed, incl. Molecular chaperone regulator BAG, and Armadillo/beta-catenin-like repeat: A0A0D3EXN9, A0A0D3FG46, A0A0D3GU75, A0A0D3H2U5, A0A0D3HEB9, A0A0D3HQP7, A0A0D3HVY8
Mixed, incl. Dipeptidyl-peptidase activity, and NAC domain-containing protein SOG1-like: A0A0D3ESC0, A0A0D3EYM5, A0A0D3F121, A0A0D3F9R2, A0A0D3H6K6, A0A0D3HD49
Mixed, incl. Glycosyl hydrolases family 28, and DESIGUAL/Modifying wall lignin-1/2: A0A0D3EUX0, A0A0D3EW31, A0A0D3FD53, A0A0D3G820, A0A0D3GHL5, A0A0D3GKT4
Mixed, incl. F-box protein AUF1-like, and Asymmetric cell division: A0A0D3F9X5, A0A0D3FBI5, A0A0D3FHH4, A0A0D3FHV0, A0A0D3FL13, A0A0D3FLF5, A0A0D3FM21, A0A0D3G0D6, A0A0D3G966, A0A0D3G9M6, A0A0D3GLQ3, A0A0D3GS46, A0A0D3GSY2, A0A0D3H7W6, A0A0D3H8Q5, A0A0D3HHL9, A0A0D3HMS0
Mixed, incl. Asymmetric cell division, and F-box protein AUF1-like: A0A0D3F9X5, A0A0D3FHH4, A0A0D3FHV0, A0A0D3FL13, A0A0D3FLF5, A0A0D3FM21, A0A0D3G966, A0A0D3GLQ3, A0A0D3GSY2, A0A0D3H8Q5, A0A0D3HHL9
Mixed, incl. Asymmetric cell division, and F-box protein AUF1-like: A0A0D3FHH4, A0A0D3FHV0, A0A0D3G966, A0A0D3GLQ3, A0A0D3GSY2, A0A0D3HHL9
RPM1-interacting protein 4/NOI4, and SCF ubiquitin ligase complex: A0A0D3F9X5, A0A0D3FL13, A0A0D3FLF5, A0A0D3FM21, A0A0D3H8Q5
Mixed, incl. Regulation of cell fate determination, and F-box protein AUF1-like: A0A0D3FBI5, A0A0D3G0D6, A0A0D3G9M6, A0A0D3GS46, A0A0D3H7W6, A0A0D3HMS0
Mixed, incl. Protein of unknown function (DUF1677), and No apical meristem (NAM) protein: A0A0D3EJE8, A0A0D3EJZ3, A0A0D3EP40, A0A0D3EP89, A0A0D3EX70, A0A0D3F3S0, A0A0D3F3V9, A0A0D3F995, A0A0D3FEL1, A0A0D3FHN1, A0A0D3FI01, A0A0D3FI05, A0A0D3FIW8, A0A0D3FK67, A0A0D3FKR4, A0A0D3FM01, A0A0D3FQ30, A0A0D3FQG0, A0A0D3FTY1, A0A0D3FXR0, A0A0D3G0W7, A0A0D3G0Y7, A0A0D3GDV3, A0A0D3GEQ0, A0A0D3GFQ5, A0A0D3GG50, A0A0D3GIM7, A0A0D3GJG2, A0A0D3GN84, A0A0D3GQ49, A0A0D3GS86, A0A0D3GSI4, A0A0D3GSL2, A0A0D3GT73, A0A0D3GTG3, A0A0D3GVJ5, A0A0D3HAC9, A0A0D3HDX4, A0A0D3HFR2, A0A0D3HHN3, A0A0D3HJ09, A0A0D3HLW7, A0A0D3HQU8, A0A0D3HSB5
Mostly uncharacterized, incl. BURP domain-containing protein, and Protein of unknown function (DUF1677): A0A0D3EJE8, A0A0D3EJZ3, A0A0D3EP40, A0A0D3F3S0, A0A0D3F3V9, A0A0D3F995, A0A0D3FEL1, A0A0D3FHN1, A0A0D3FI01, A0A0D3FI05, A0A0D3FIW8, A0A0D3FQG0, A0A0D3FTY1, A0A0D3G0W7, A0A0D3G0Y7, A0A0D3GDV3, A0A0D3GEQ0, A0A0D3GFQ5, A0A0D3GIM7, A0A0D3GJG2, A0A0D3GQ49, A0A0D3GS86, A0A0D3GSI4, A0A0D3GSL2, A0A0D3GT73, A0A0D3HAC9, A0A0D3HDX4, A0A0D3HFR2, A0A0D3HJ09, A0A0D3HLW7, A0A0D3HQU8
Mostly uncharacterized, incl. BURP domain-containing protein, and Protein of unknown function (DUF1677): A0A0D3EJE8, A0A0D3F3S0, A0A0D3F3V9, A0A0D3F995, A0A0D3FEL1, A0A0D3FHN1, A0A0D3FI01, A0A0D3FI05, A0A0D3FIW8, A0A0D3FQG0, A0A0D3FTY1, A0A0D3GDV3, A0A0D3GEQ0, A0A0D3GFQ5, A0A0D3GIM7, A0A0D3GJG2, A0A0D3GQ49, A0A0D3GS86, A0A0D3GSI4, A0A0D3GT73, A0A0D3HAC9, A0A0D3HDX4, A0A0D3HFR2, A0A0D3HQU8
Mixed, incl. BURP domain-containing protein, and Protein of unknown function (DUF1677): A0A0D3F3S0, A0A0D3F3V9, A0A0D3F995, A0A0D3FEL1, A0A0D3FHN1, A0A0D3FI05, A0A0D3FIW8, A0A0D3FQG0, A0A0D3GDV3, A0A0D3GEQ0, A0A0D3GFQ5, A0A0D3GJG2, A0A0D3GQ49, A0A0D3GS86, A0A0D3GSI4, A0A0D3GT73, A0A0D3HAC9, A0A0D3HFR2, A0A0D3HQU8
